AMP biosynthesis via de novo pathway in Stenotrophomonas pictorum JCM 9942

Class: Purine metabolism. Proteins placed by automatic annotation (unreviewed entries).

Sub-pathway: AMP from IMP
Step 1 of 2: adenylosuccinate synthase (EC 6.3.4.4). Genes: purA (ARC78_09055, A0A0R0ACK4)
  IMP + L-aspartate + GTP = N(6)-(1,2-dicarboxyethyl)-AMP + GDP + phosphate + 2 H(+) [RHEA:15753]
Step 2 of 2: adenylosuccinate lyase (EC 4.3.2.2). Genes: ARC78_06635 (A0A0R0AI03)
  (2S)-2-[5-amino-1-(5-phospho-beta-D-ribosyl)imidazole-4-carboxamido]succinate = 5-amino-1-(5-phospho-beta-D-ribosyl)imidazole-4-carboxamide + fumarate [RHEA:23920]
  N(6)-(1,2-dicarboxyethyl)-AMP = fumarate + AMP [RHEA:16853]
